Adenosylcobalamin biosynthesis in Pseudoduganella aquatica

Class: Cofactor biosynthesis. Proteins placed by automatic annotation (unreviewed entries).

Sub-pathway: adenosylcobalamin from cob(II)yrinate a,c-diamide
Step 2 of 7: corrinoid adenosyltransferase (EC 2.5.1.17). Genes: cobO (GTP77_28460, A0A7X4HIT1)
  2 cob(II)alamin + reduced [electron-transfer flavoprotein] + 2 ATP = 2 adenosylcob(III)alamin + 2 triphosphate + oxidized [electron-transfer flavoprotein] + 3 H(+) [RHEA:28671]
  2 cob(II)yrinate a,c diamide + reduced [electron-transfer flavoprotein] + 2 ATP = 2 adenosylcob(III)yrinate a,c-diamide + 2 triphosphate + oxidized [electron-transfer flavoprotein] + 3 H(+) [RHEA:11528]
Step 5 of 7: adenosylcobinamide-phosphate guanylyltransferase (EC 2.7.7.62); adenosylcobinamide kinase (EC 2.7.1.156). Genes: cobU (GTP77_28470, A0A7X4HHS9)
  adenosylcob(III)inamide phosphate + GTP + H(+) = adenosylcob(III)inamide-GDP + diphosphate [RHEA:22712]
  adenosylcob(III)inamide + ATP = adenosylcob(III)inamide phosphate + ADP + H(+) [RHEA:15769]
  adenosylcob(III)inamide + GTP = adenosylcob(III)inamide phosphate + GDP + H(+) [RHEA:15765]
Step 7 of 7: adenosylcobinamide-GDP ribazoletransferase (EC 2.7.8.26). Genes: cobS (GTP77_28435, A0A7X4KQG9)
  alpha-ribazole 5'-phosphate + adenosylcob(III)inamide-GDP = adenosylcob(III)alamin 5'-phosphate + GMP + H(+) [RHEA:23560]
  alpha-ribazole + adenosylcob(III)inamide-GDP = adenosylcob(III)alamin + GMP + H(+) [RHEA:16049]

Not placed at a step:
Member: threonine-phosphate decarboxylase (EC 4.1.1.81). Genes: GTP77_28480 (A0A7X4HHA1)
  O-phospho-L-threonine + H(+) = (R)-1-aminopropan-2-yl phosphate + CO2 [RHEA:11492]
Other members. Genes: cobQ (GTP77_28490, A0A7X4HI86), cobD (GTP77_28475, A0A7X4HJD5), cobD (GTP77_12370, A0A7X4KMF5)
